Glycolysis in Curvibacter delicatus NBRC 14919
Subsystem of EMBL GEMs Curvibacter delicatus NBRC 14919, a genome-scale metabolic model of Curvibacter delicatus NBRC 14919. It holds 3 reactions and 2 genes.
The model file names no subsystems; reactions are grouped by the subsystem or pathway that their identifiers have in BiGG, VMH, KEGG or MetaCyc, so a group may be only a fragment of its pathway.

1. Dehydrogluconokinase, EC 2.7.1.13
   ATP + 2 H+ + 2-Dehydro-D-gluconate => ADP + 6-Phospho-2-dehydro-D-gluconate  (cytosol)
   Genes: WP_066706492.1

2. Phosphogluconate 2 dehydrogenase, EC 1.1.1.43
   NADPH + 6-Phospho-2-dehydro-D-gluconate <=> 6-Phospho-D-gluconate + 2 H+ + NADP+  (cytosol)
   Genes: WP_066709245.1

3. GADktpp, EC 1.1.99.3
   FAD [cytosol] + D-Gluconate [periplasm] <=> FADH2 [cytosol] + 2-Dehydro-D-gluconate [periplasm]

Genes: WP_066706492.1, WP_066709245.1